mst1rl
Organism: Xenopus tropicalis

Ligands in cell-cell communication lists:
1. mst1: listed by ConnectomeDB2025; inferred from the human pair; PMID 8062829, 9045873